DTMP biosynthesis via salvage pathway in Ruegeria pomeroyi DSS-3

Class: Pyrimidine metabolism. Proteins placed by automatic annotation (unreviewed entries).

Sub-pathway: dTMP from thymine
Step 1 of 2: thymidine phosphorylase (EC 2.4.2.4); pyrimidine-nucleoside phosphorylase (EC 2.4.2.2). Genes: deoA (SPO2929, Q5LPB9)
  thymidine + phosphate = 2-deoxy-alpha-D-ribose 1-phosphate + thymine [RHEA:16037]
